Protein sumoylation in Callithrix jacchus

Class: Protein modification. Proteins placed by automatic annotation (unreviewed entries).

Other members. Genes: ENSCJAG00000002224.5 (F6YQP4), PIAS2 (F7DFX4), PIAS3 (F7GYL2), PIAS4 (F7HES4), NSMCE2 (F7HZF8), PIAS1 (U3D8K3), UBA2 (U3DJ64)
